Amino acid metabolism > amino acid degradation > branched-chain amino acids > valine > 3-hydroxyisobutyrate dehydrogenase (HDH)
Glycine max, MapMan bin assignment (MapMan store resource 533)

Identifier: 4.6.7.6.1
Parent bin: Amino acid metabolism > amino acid degradation > branched-chain amino acids > valine

Genes assigned to this bin (2):
- LOC100814043 (3-hydroxyisobutyrate dehydrogenase, mitochondrial-like)
- LOC100798272 (probable 3-hydroxyisobutyrate dehydrogenase, mitochondrial)
